UMP biosynthesis via salvage pathway in Pusillimonas noertemannii

Class: Pyrimidine metabolism. Proteins placed by automatic annotation (unreviewed entries).

Sub-pathway: UMP from uracil
Step 1 of 1: uracil phosphoribosyltransferase (EC 2.4.2.9). Genes: upp (C7440_0803, A0A2U1CR98)
  UMP + diphosphate = 5-phospho-alpha-D-ribose 1-diphosphate + uracil [RHEA:13017]
